A KEGG organism pathway
Organism: Rodentibacter abscessus (Prokaryotes > Bacteria > other Gammaproteobacteria > Rodentibacter)
Derived from the reference map by orthology, which does not show that the pathway is active here.
Only part of this genome's gene assignments is listed here.

[Reaction sequence 1]
(1) Oxaloacetate => Phosphoenolpyruvate. ATP + Oxaloacetate <=> ADP + Phosphoenolpyruvate + CO2 (R00341, EC 4.1.1.49). Catalysed by phosphoenolpyruvate carboxykinase (ATP): pckA (THUN1654_19310).
(2) Phosphoenolpyruvate <=> 2-Phospho-D-glycerate. 2-Phospho-D-glycerate <=> Phosphoenolpyruvate + H2O (R00658, EC 4.2.1.11). Catalysed by enolase 1/2/3: eno (THUN1654_11060).
(3) 2-Phospho-D-glycerate <=> 3-Phospho-D-glycerate (R01518, EC 5.4.2.11). Catalysed by 2,3-bisphosphoglycerate-dependent phosphoglycerate mutase: THUN1654_19380.
(4) 3-Phospho-D-glycerate <=> 3-Phospho-D-glyceroyl phosphate. ATP + 3-Phospho-D-glycerate <=> ADP + 3-Phospho-D-glyceroyl phosphate (R01512, EC 2.7.2.3). Catalysed by phosphoglycerate kinase: pgk (THUN1654_10980).
(5) 3-Phospho-D-glyceroyl phosphate <=> D-Glyceraldehyde 3-phosphate. D-Glyceraldehyde 3-phosphate + Orthophosphate + NAD+ <=> 3-Phospho-D-glyceroyl phosphate + NADH + H+ (R01061, EC 1.2.1.12). Catalysed by glyceraldehyde 3-phosphate dehydrogenase (phosphorylating): gap (THUN1654_11850).
(6) D-Glyceraldehyde 3-phosphate <=> Glycerone phosphate (R01015, EC 5.3.1.1). Catalysed by triosephosphate isomerase (TIM): tpiA (THUN1654_13140).
(7) Glycerone phosphate + D-Glyceraldehyde 3-phosphate <=> D-Fructose 1,6-bisphosphate. D-Fructose 1,6-bisphosphate <=> Glycerone phosphate + D-Glyceraldehyde 3-phosphate (R01068, EC 4.1.2.13). Catalysed by fructose-bisphosphate aldolase, class II: fbaA (THUN1654_10970).
(8) D-Fructose 1,6-bisphosphate => D-Fructose 6-phosphate. D-Fructose 1,6-bisphosphate + H2O <=> D-Fructose 6-phosphate + Orthophosphate (R00762, EC 3.1.3.11). Catalysed by fructose-1,6-bisphosphatase II: glpX (THUN1654_15520); fructose-1,6-bisphosphatase I: fbp (THUN1654_03720).

[Reaction sequence 2]
(1) Pyruvate + Thiamin diphosphate => 2-(alpha-Hydroxyethyl)thiamine diphosphate. Pyruvate + Thiamin diphosphate <=> 2-(alpha-Hydroxyethyl)thiamine diphosphate + CO2 (R00014, EC 1.2.4.1). Catalysed by pyruvate dehydrogenase E1 component: aceE (THUN1654_10320).
(2) 2-(alpha-Hydroxyethyl)thiamine diphosphate + Enzyme N6-(lipoyl)lysine <=> [Dihydrolipoyllysine-residue acetyltransferase] S-acetyldihydrolipoyllysine + Thiamin diphosphate (R03270, EC 1.2.4.1). Catalysed by pyruvate dehydrogenase E1 component: aceE.
(3) [Dihydrolipoyllysine-residue acetyltransferase] S-acetyldihydrolipoyllysine <=> Acetyl-CoA + Enzyme N6-(dihydrolipoyl)lysine. Acetyl-CoA + Enzyme N6-(dihydrolipoyl)lysine <=> CoA + [Dihydrolipoyllysine-residue acetyltransferase] S-acetyldihydrolipoyllysine (R02569, EC 2.3.1.12). Catalysed by pyruvate dehydrogenase E2 component (dihydrolipoyllysine-residue acetyltransferase): aceF (THUN1654_10310).
  Alternative to steps 1-3: Pyruvate => Acetyl-CoA. Pyruvate + CoA + NAD+ <=> Acetyl-CoA + CO2 + NADH + H+ (R00209, EC 1.2.1.104). Catalysed by pyruvate dehydrogenase E1 component: aceE; dihydrolipoyl dehydrogenase: lpdA (THUN1654_10300); pyruvate dehydrogenase E2 component (dihydrolipoyllysine-residue acetyltransferase): aceF.
(4) Enzyme N6-(dihydrolipoyl)lysine <=> Enzyme N6-(lipoyl)lysine. Enzyme N6-(dihydrolipoyl)lysine + NAD+ <=> Enzyme N6-(lipoyl)lysine + NADH + H+ (R07618, EC 1.8.1.4). Catalysed by dihydrolipoyl dehydrogenase: lpdA.

[Reaction sequence 3 (genes listed for only part of it)]
(1) alpha-D-Glucose => alpha-D-Glucose 6-phosphate. Reaction R01786 or R02189 or R09085.
(2) alpha-D-Glucose 6-phosphate <=> D-Fructose 6-phosphate (R13199, EC 5.3.1.9). Catalysed by glucose-6-phosphate isomerase: pgi (THUN1654_08090).
(3) D-Fructose 6-phosphate => D-Fructose 1,6-bisphosphate. ATP + D-Fructose 6-phosphate <=> ADP + D-Fructose 1,6-bisphosphate (R00756, EC 2.7.1.11). Catalysed by 6-phosphofructokinase 1: pfkA (THUN1654_12620).
(4) D-Fructose 1,6-bisphosphate <=> Glycerone phosphate + D-Glyceraldehyde 3-phosphate. Reaction R01068 (fbaA), as in step 7 of reaction sequence 1.
(5) Glycerone phosphate <=> D-Glyceraldehyde 3-phosphate. Reaction R01015 (tpiA), as in step 6 of reaction sequence 1.
(6) D-Glyceraldehyde 3-phosphate <=> 3-Phospho-D-glyceroyl phosphate. Reaction R01061 (gap), as in step 5 of reaction sequence 1.
(7) 3-Phospho-D-glyceroyl phosphate <=> 3-Phospho-D-glycerate. Reaction R01512 (pgk), as in step 4 of reaction sequence 1.
(8) 3-Phospho-D-glycerate <=> 2-Phospho-D-glycerate. Reaction R01518 (THUN1654_19380), as in step 3 of reaction sequence 1.
(9) 2-Phospho-D-glycerate <=> Phosphoenolpyruvate. Reaction R00658 (eno), as in step 2 of reaction sequence 1.
(10) Phosphoenolpyruvate => Pyruvate. ATP + Pyruvate <=> ADP + Phosphoenolpyruvate (R00200, EC 2.7.1.40). Catalysed by pyruvate kinase: pyk (THUN1654_03590).

[Further reactions]
  alpha-D-Glucose <=> beta-D-Glucose (R01602, EC 5.1.3.3). Catalysed by aldose 1-epimerase: galM (THUN1654_02420).
  alpha-D-Glucose 6-phosphate <=> beta-D-Glucose 6-phosphate (R02739, EC 5.3.1.9). Catalysed by glucose-6-phosphate isomerase: pgi.
  alpha-D-Glucose 6-phosphate <=> beta-D-Fructose 6-phosphate (R02740, EC 5.3.1.9). Catalysed by glucose-6-phosphate isomerase: pgi.
  Ethanol <=> Acetaldehyde. Ethanol + NAD+ <=> Acetaldehyde + NADH + H+ (R00754, EC 1.1.1.1). Catalysed by acetaldehyde dehydrogenase / alcohol dehydrogenase: adhE (THUN1654_16770).
  D-Glucose => alpha-D-Glucose 6-phosphate. Protein N(pi)-phospho-L-histidine + D-Glucose <=> Protein histidine + alpha-D-Glucose 6-phosphate (R02738, EC 2.7.1.199). Catalysed by sugar PTS system EIIA component: crr (THUN1654_01350); glucose PTS system EIICB or EIICBA component: THUN1654_16790.
  Salicin => Salicin 6-phosphate. Protein N(pi)-phospho-L-histidine + Salicin <=> Protein histidine + Salicin 6-phosphate (R04394, EC 2.7.1.-). Catalysed by sugar PTS system EIIA component: crr.
  Arbutin => Arbutin 6-phosphate. Protein N(pi)-phospho-L-histidine + Arbutin <=> Protein histidine + Arbutin 6-phosphate (R05132, EC 2.7.1.-). Catalysed by sugar PTS system EIIA component: crr.

Name of this pathway: Glycolysis / Gluconeogenesis - Rodentibacter abscessus
KEGG pathway rabs00010
Class: Metabolism > Carbohydrate metabolism

[Modules complete in this genome]
  Glycolysis, core module involving three-carbon compounds (M00002)
  Gluconeogenesis, oxaloacetate => fructose-6P (M00003)
  Pyruvate oxidation, pyruvate => acetyl-CoA (M00307)
